Pathway: Propanoate metabolism - Alloalcanivorax venustensis
KEGG pathway avj00640
Organism: Alloalcanivorax venustensis (Prokaryotes > Bacteria > other Gammaproteobacteria > Alloalcanivorax)
Projected from a reference pathway through KEGG orthologs, so not all of it need apply to this organism.
Only part of this genome's gene assignments is listed here.
Class: Metabolism > Carbohydrate metabolism

## Methylcitrate cycle (module M00982, complete in this genome)
1. Oxaloacetate + Propanoyl-CoA <=> 2-Methylcitrate. 2-Methylcitrate + CoA <=> Propanoyl-CoA + Oxaloacetate + H2O (R00931, EC 2.3.3.5). Catalysed by 2-methylcitrate synthase: prpC (ACMG4O_11215).
2. 2-Methylcitrate => 2-Methyl-trans-aconitate. 2-Methylcitrate <=> 2-Methyl-trans-aconitate + H2O (R11263, EC 4.2.1.117). Catalysed by 2-methylcitrate dehydratase (2-methyl-trans-aconitate forming): acnD (ACMG4O_11210).
3. 2-Methyl-trans-aconitate <=> (Z)-But-2-ene-1,2,3-tricarboxylate (R11264, EC 5.3.3.-). Catalysed by 2-methylaconitate isomerase: prpF (ACMG4O_11205).
4. (Z)-But-2-ene-1,2,3-tricarboxylate <=> (2S,3R)-3-Hydroxybutane-1,2,3-tricarboxylate. (2S,3R)-3-Hydroxybutane-1,2,3-tricarboxylate <=> (Z)-But-2-ene-1,2,3-tricarboxylate + H2O (R04425, EC 4.2.1.99). Catalysed by aconitate hydratase 2 / 2-methylisocitrate dehydratase: acnB (ACMG4O_10600).
5. (2S,3R)-3-Hydroxybutane-1,2,3-tricarboxylate <=> Succinate. (2S,3R)-3-Hydroxybutane-1,2,3-tricarboxylate <=> Pyruvate + Succinate (R00409, EC 4.1.3.30). Catalysed by methylisocitrate lyase: prpB (ACMG4O_11220).
6. Succinate => Fumarate. Reaction R02164.
7. Fumarate => (S)-Malate. Reaction R01082.
8. (S)-Malate => Oxaloacetate. Reaction R00342 or R00361.

## Further reactions
* Propanoyl-CoA <=> Propionyladenylate. Propionyladenylate + CoA <=> AMP + Propanoyl-CoA (R00926, EC 6.2.1.1). Catalysed by acetyl-CoA synthetase: acs (ACMG4O_00195).
* Propionyladenylate <=> Propanoate. ATP + Propanoate <=> Diphosphate + Propionyladenylate (R01354, EC 6.2.1.1). Catalysed by acetyl-CoA synthetase: acs.
* Enzyme N6-(dihydrolipoyl)lysine => Enzyme N6-(lipoyl)lysine. Enzyme N6-(dihydrolipoyl)lysine + NAD+ <=> Enzyme N6-(lipoyl)lysine + NADH + H+ (R07618, EC 1.8.1.4). Catalysed by dihydrolipoyl dehydrogenase: lpdA (ACMG4O_10265).
* Acetyl-CoA => Malonyl-CoA. ATP + Acetyl-CoA + HCO3- <=> ADP + Orthophosphate + Malonyl-CoA (R00742, EC 6.4.1.2). Catalysed by acetyl-CoA carboxylase, biotin carboxylase subunit: accC (ACMG4O_06150); acetyl-CoA carboxylase carboxyl transferase subunit beta: accD (ACMG4O_10445).
* Succinate <=> Succinyl-CoA. ATP + Succinate + CoA <=> ADP + Orthophosphate + Succinyl-CoA (R00405, EC 6.2.1.5). Catalysed by succinyl-CoA synthetase alpha subunit: sucD (ACMG4O_10275); succinyl-CoA synthetase beta subunit: sucC (ACMG4O_10270).

## Modules complete in this genome
* Methylcitrate cycle (M00982)
